S-adenosylmethioninamine biosynthesis in Desmospora activa DSM 45169

Class: Amine and polyamine biosynthesis. Proteins placed by automatic annotation (unreviewed entries).

Sub-pathway: S-adenosylmethioninamine from S-adenosyl-L-methionine
Step 1 of 1: adenosylmethionine decarboxylase (EC 4.1.1.50). Genes: speH (C8J48_2843, A0A2T4Z3R4)
  S-adenosyl-L-methionine + H(+) = S-adenosyl 3-(methylsulfanyl)propylamine + CO2 [RHEA:15981]
